Pathway: Pentose phosphate pathway - Flavobacterium enshiense
KEGG pathway feh00030
Organism: Flavobacterium enshiense (Prokaryotes > Bacteria > Bacteroidota > Flavobacterium)
Projected from a reference pathway through KEGG orthologs, so not all of it need apply to this organism.
Class: Metabolism > Carbohydrate metabolism

The pentose phosphate pathway is a process of glucose turnover that produces NADPH as reducing equivalents and pentoses as essential parts of nucleotides. There are two different phases in the pathway. One is irreversible oxidative phase in which glucose-6P is converted to ribulose-5P by oxidative decarboxylation, and NADPH is generated. The other is reversible non-oxidative phase in which phosphorylated sugars are interconverted to generate xylulose-5P, ribulose-5P, and ribose-5P. Phosphoribosyl pyrophosphate (PRPP) formed from ribose-5P is an activated compound used in the biosynthesis of histidine and purine/pyrimidine nucleotides. This pathway map also shows the Entner-Doudoroff pathway where 6-P-gluconate is dehydrated and then cleaved into pyruvate and glyceraldehyde-3P.

Pentose phosphate pathway, non-oxidative phase, fructose-6P => ribose-5P (module M00007, complete in this genome)
1) D-Fructose 6-phosphate + D-Glyceraldehyde 3-phosphate <=> D-Erythrose 4-phosphate + D-Xylulose 5-phosphate (R01067, EC 2.2.1.1). Catalysed by transketolase: LZF87_14010, LZF87_14015.
2) D-Erythrose 4-phosphate + D-Fructose 6-phosphate <=> Sedoheptulose 7-phosphate + D-Glyceraldehyde 3-phosphate. Sedoheptulose 7-phosphate + D-Glyceraldehyde 3-phosphate <=> D-Erythrose 4-phosphate + D-Fructose 6-phosphate (R08575, EC 2.2.1.2). Catalysed by transaldolase: fsa (LZF87_10970).
3) Sedoheptulose 7-phosphate + D-Glyceraldehyde 3-phosphate <=> D-Ribose 5-phosphate + D-Xylulose 5-phosphate (R01641, EC 2.2.1.1). Catalysed by transketolase: LZF87_14010, LZF87_14015.
4) D-Xylulose 5-phosphate <=> D-Ribulose 5-phosphate. D-Ribulose 5-phosphate <=> D-Xylulose 5-phosphate (R01529, EC 5.1.3.1). Catalysed by ribulose-phosphate 3-epimerase: rpe (LZF87_00900).
5) D-Ribulose 5-phosphate <=> D-Ribose 5-phosphate. D-Ribose 5-phosphate <=> D-Ribulose 5-phosphate (R01056, EC 5.3.1.6). Catalysed by ribose 5-phosphate isomerase B: rpiB (LZF87_03240).

Pentose phosphate pathway (Pentose phosphate cycle) (module M00004, partly present)
1) beta-D-Glucose 6-phosphate => D-Glucono-1,5-lactone 6-phosphate. Reaction R02736 or R10907. No gene is listed for this step.
2) D-Glucono-1,5-lactone 6-phosphate => 6-Phospho-D-gluconate. Reaction R02035. No gene is listed for this step.
3) 6-Phospho-D-gluconate => D-Ribulose 5-phosphate. Reaction R01528 or R10221. No gene is listed for this step.
4) D-Ribulose 5-phosphate <=> D-Xylulose 5-phosphate. Reaction R01529 (rpe), as in step 4 of module M00007.
5) From the product of step 3: D-Ribulose 5-phosphate <=> D-Ribose 5-phosphate. Reaction R01056 (rpiB), as in step 5 of module M00007.
6) D-Ribose 5-phosphate + D-Xylulose 5-phosphate <=> Sedoheptulose 7-phosphate + D-Glyceraldehyde 3-phosphate. Reaction R01641 (LZF87_14010, LZF87_14015), as in step 3 of module M00007.
7) Sedoheptulose 7-phosphate + D-Glyceraldehyde 3-phosphate <=> D-Erythrose 4-phosphate + D-Fructose 6-phosphate. Reaction R08575 (fsa), as in step 2 of module M00007.
8) D-Erythrose 4-phosphate + D-Xylulose 5-phosphate <=> D-Fructose 6-phosphate + D-Glyceraldehyde 3-phosphate. Reaction R01067 (LZF87_14010, LZF87_14015), as in step 1 of module M00007.
9) D-Fructose 6-phosphate <=> alpha-D-Glucose 6-phosphate. alpha-D-Glucose 6-phosphate <=> D-Fructose 6-phosphate (R13199, EC 5.3.1.9). Catalysed by glucose-6-phosphate isomerase: pgi (LZF87_02645).
10) alpha-D-Glucose 6-phosphate <=> beta-D-Glucose 6-phosphate (R02739, EC 5.3.1.9). Catalysed by glucose-6-phosphate isomerase: pgi.

Formaldehyde assimilation, ribulose monophosphate pathway (module M00345, partly present)
1) D-Ribulose 5-phosphate + Formaldehyde <=> D-arabino-Hex-3-ulose 6-phosphate. Reaction R05338. No gene is listed for this step.
2) D-arabino-Hex-3-ulose 6-phosphate <=> D-Fructose 6-phosphate. Reaction R05339. No gene is listed for this step.
3) D-Fructose 6-phosphate => D-Fructose 1,6-bisphosphate. ATP + D-Fructose 6-phosphate <=> ADP + D-Fructose 1,6-bisphosphate (R00756, EC 2.7.1.11). Catalysed by 6-phosphofructokinase 1: pfkA (LZF87_10080).
4) D-Fructose 1,6-bisphosphate <=> D-Glyceraldehyde 3-phosphate. D-Fructose 1,6-bisphosphate <=> Glycerone phosphate + D-Glyceraldehyde 3-phosphate (R01068, EC 4.1.2.13). Catalysed by fructose-bisphosphate aldolase, class II: fbaA (LZF87_05290).

Further reactions
* D-Ribose 5-phosphate <=> 5-Phospho-alpha-D-ribose 1-diphosphate. ATP + D-Ribose 5-phosphate <=> AMP + 5-Phospho-alpha-D-ribose 1-diphosphate (R01049, EC 2.7.6.1). Catalysed by ribose-phosphate pyrophosphokinase: LZF87_02315.
* D-Fructose 1,6-bisphosphate => D-Fructose 6-phosphate. D-Fructose 1,6-bisphosphate + H2O <=> D-Fructose 6-phosphate + Orthophosphate (R00762, EC 3.1.3.11). Catalysed by fructose-1,6-bisphosphatase I: fbp (LZF87_02095).
* alpha-D-Glucose 6-phosphate <=> beta-D-Fructose 6-phosphate (R02740, EC 5.3.1.9). Catalysed by glucose-6-phosphate isomerase: pgi.
* alpha-D-Ribose 1-phosphate <=> D-Ribose 5-phosphate (R01057, EC 5.4.2.2). Catalysed by phosphoglucomutase: LZF87_14370.
* 2-Deoxy-D-ribose 5-phosphate <=> D-Glyceraldehyde 3-phosphate. 2-Deoxy-D-ribose 5-phosphate <=> D-Glyceraldehyde 3-phosphate + Acetaldehyde (R01066, EC 4.1.2.4). Catalysed by deoxyribose-phosphate aldolase: deoC (LZF87_01560).

Modules complete in this genome
* PRPP biosynthesis, ribose-5P => PRPP (M00005)
* Pentose phosphate pathway, non-oxidative phase, fructose-6P => ribose-5P (M00007)
